# Glycolysis / Gluconeogenesis - Streptomyces phaeolivaceus
KEGG pathway sphv00010
Organism: Streptomyces phaeolivaceus (Prokaryotes > Bacteria > Actinomycetota > Streptomyces)
Genes are placed on KEGG's reference pathway by orthology. The organism may not use every step.
Class: Metabolism > Carbohydrate metabolism

[Glycolysis (Embden-Meyerhof pathway), glucose => pyruvate (module M00001, complete in this genome)]
1. alpha-D-Glucose => alpha-D-Glucose 6-phosphate. ATP + alpha-D-Glucose <=> ADP + alpha-D-Glucose 6-phosphate (R01786, EC 2.7.1.2). Catalysed by glucokinase: F9278_03555, F9278_10965, F9278_21435, F9278_39195. Alternatively: Polyphosphate + alpha-D-Glucose <=> Polyphosphate + alpha-D-Glucose 6-phosphate (R02189, EC 2.7.1.63). Catalysed by polyphosphate glucokinase: F9278_32500.
2. alpha-D-Glucose 6-phosphate <=> D-Fructose 6-phosphate (R13199, EC 5.3.1.9). Catalysed by glucose-6-phosphate isomerase: F9278_09810.
3. D-Fructose 6-phosphate => D-Fructose 1,6-bisphosphate. ATP + D-Fructose 6-phosphate <=> ADP + D-Fructose 1,6-bisphosphate (R00756, EC 2.7.1.11). Catalysed by ATP-dependent phosphofructokinase / diphosphate-dependent phosphofructokinase: F9278_05625, F9278_10930, F9278_34155.
4. D-Fructose 1,6-bisphosphate <=> Glycerone phosphate + D-Glyceraldehyde 3-phosphate (R01068, EC 4.1.2.13). Catalysed by fructose-bisphosphate aldolase, class II: F9278_03435, fbaA (F9278_26550).
5. Glycerone phosphate <=> D-Glyceraldehyde 3-phosphate. D-Glyceraldehyde 3-phosphate <=> Glycerone phosphate (R01015, EC 5.3.1.1). Catalysed by triosephosphate isomerase (TIM): F9278_09825.
6. D-Glyceraldehyde 3-phosphate <=> 3-Phospho-D-glyceroyl phosphate. D-Glyceraldehyde 3-phosphate + Orthophosphate + NAD+ <=> 3-Phospho-D-glyceroyl phosphate + NADH + H+ (R01061, EC 1.2.1.12). Catalysed by glyceraldehyde 3-phosphate dehydrogenase (phosphorylating): F9278_03110, gap (F9278_09835), gap (F9278_19915), gap (F9278_35630).
7. 3-Phospho-D-glyceroyl phosphate <=> 3-Phospho-D-glycerate. ATP + 3-Phospho-D-glycerate <=> ADP + 3-Phospho-D-glyceroyl phosphate (R01512, EC 2.7.2.3). Catalysed by phosphoglycerate kinase: F9278_09830.
8. 3-Phospho-D-glycerate <=> 2-Phospho-D-glycerate. 2-Phospho-D-glycerate <=> 3-Phospho-D-glycerate (R01518, EC 5.4.2.11). Catalysed by 2,3-bisphosphoglycerate-dependent phosphoglycerate mutase: F9278_21700; 2,3-bisphosphoglycerate-dependent phosphoglycerate mutase: F9278_19450.
9. 2-Phospho-D-glycerate <=> Phosphoenolpyruvate. 2-Phospho-D-glycerate <=> Phosphoenolpyruvate + H2O (R00658, EC 4.2.1.11). Catalysed by enolase 1/2/3: F9278_18970.
10. Phosphoenolpyruvate => Pyruvate. ATP + Pyruvate <=> ADP + Phosphoenolpyruvate (R00200, EC 2.7.1.40). Catalysed by pyruvate kinase: pyk (F9278_10290), pyk (F9278_34140).

[Gluconeogenesis, oxaloacetate => fructose-6P (module M00003, complete in this genome)]
1. Oxaloacetate => Phosphoenolpyruvate. GTP + Oxaloacetate <=> GDP + Phosphoenolpyruvate + CO2 (R00431, EC 4.1.1.32). Catalysed by phosphoenolpyruvate carboxykinase (GTP): F9278_32080. Alternatively: ITP + Oxaloacetate <=> IDP + Phosphoenolpyruvate + CO2 (R00726, EC 4.1.1.32). Catalysed by phosphoenolpyruvate carboxykinase (GTP): F9278_32080.
2. Phosphoenolpyruvate <=> 2-Phospho-D-glycerate. Reaction R00658 (F9278_18970), as in step 9 of module M00001.
3. 2-Phospho-D-glycerate <=> 3-Phospho-D-glycerate. Reaction R01518 (F9278_21700, F9278_19450), as in step 8 of module M00001.
4. 3-Phospho-D-glycerate <=> 3-Phospho-D-glyceroyl phosphate. Reaction R01512 (F9278_09830), as in step 7 of module M00001.
5. 3-Phospho-D-glyceroyl phosphate <=> D-Glyceraldehyde 3-phosphate. Reaction R01061 (F9278_03110, gap), as in step 6 of module M00001.
6. D-Glyceraldehyde 3-phosphate <=> Glycerone phosphate. Reaction R01015 (F9278_09825), as in step 5 of module M00001.
7. Glycerone phosphate + D-Glyceraldehyde 3-phosphate <=> D-Fructose 1,6-bisphosphate. Reaction R01068 (F9278_03435, fbaA), as in step 4 of module M00001.
8. D-Fructose 1,6-bisphosphate => D-Fructose 6-phosphate. D-Fructose 1,6-bisphosphate + H2O <=> D-Fructose 6-phosphate + Orthophosphate (R00762, EC 3.1.3.11). Catalysed by fructose-1,6-bisphosphatase II: glpX (F9278_32475).

[Pyruvate oxidation, pyruvate => acetyl-CoA (module M00307, complete in this genome)]
1. Pyruvate + Thiamin diphosphate => 2-(alpha-Hydroxyethyl)thiamine diphosphate. Pyruvate + Thiamin diphosphate <=> 2-(alpha-Hydroxyethyl)thiamine diphosphate + CO2 (R00014, EC 1.2.4.1). Catalysed by pyruvate dehydrogenase E1 component: aceE (F9278_11285), aceE (F9278_12540).
2. 2-(alpha-Hydroxyethyl)thiamine diphosphate + Enzyme N6-(lipoyl)lysine <=> [Dihydrolipoyllysine-residue acetyltransferase] S-acetyldihydrolipoyllysine + Thiamin diphosphate (R03270, EC 1.2.4.1). Catalysed by pyruvate dehydrogenase E1 component: aceE.
3. [Dihydrolipoyllysine-residue acetyltransferase] S-acetyldihydrolipoyllysine <=> Acetyl-CoA + Enzyme N6-(dihydrolipoyl)lysine. Acetyl-CoA + Enzyme N6-(dihydrolipoyl)lysine <=> CoA + [Dihydrolipoyllysine-residue acetyltransferase] S-acetyldihydrolipoyllysine (R02569, EC 2.3.1.12). Catalysed by pyruvate dehydrogenase E2 component (dihydrolipoyllysine-residue acetyltransferase): sucB (F9278_11275).
  Alternative to steps 1-3: Pyruvate => Acetyl-CoA. Pyruvate + CoA + NAD+ <=> Acetyl-CoA + CO2 + NADH + H+ (R00209, EC 1.2.1.104). Catalysed by pyruvate dehydrogenase E1 component: aceE; dihydrolipoyl dehydrogenase: lpdA (F9278_11270); pyruvate dehydrogenase E2 component (dihydrolipoyllysine-residue acetyltransferase): sucB. Alternatively: 2 Reduced ferredoxin + Acetyl-CoA + CO2 + 2 H+ <=> 2 Oxidized ferredoxin + Pyruvate + CoA (R01196, EC 1.2.7.11). Catalysed by 2-oxoglutarate/2-oxoacid ferredoxin oxidoreductase subunit alpha: F9278_30235; 2-oxoglutarate/2-oxoacid ferredoxin oxidoreductase subunit beta: F9278_30230.
4. Enzyme N6-(dihydrolipoyl)lysine <=> Enzyme N6-(lipoyl)lysine. Enzyme N6-(dihydrolipoyl)lysine + NAD+ <=> Enzyme N6-(lipoyl)lysine + NADH + H+ (R07618, EC 1.8.1.4). Catalysed by dihydrolipoyl dehydrogenase: lpdA.

[Further reactions]
  alpha-D-Glucose <=> beta-D-Glucose (R01602, EC 5.1.3.3). Catalysed by aldose 1-epimerase: F9278_12670, F9278_12820, F9278_26540.
  beta-D-Glucose => beta-D-Glucose 6-phosphate. ATP + beta-D-Glucose <=> ADP + beta-D-Glucose 6-phosphate (R01600, EC 2.7.1.2). Catalysed by glucokinase: F9278_03555, F9278_10965, F9278_21435, F9278_39195.
  beta-D-Glucose => beta-D-Glucose 6-phosphate. Polyphosphate + beta-D-Glucose <=> Polyphosphate + beta-D-Glucose 6-phosphate (R02187, EC 2.7.1.63). Catalysed by polyphosphate glucokinase: F9278_32500.
  alpha-D-Glucose 6-phosphate <=> beta-D-Glucose 6-phosphate (R02739, EC 5.3.1.9). Catalysed by glucose-6-phosphate isomerase: F9278_09810.
  alpha-D-Glucose 6-phosphate <=> beta-D-Fructose 6-phosphate (R02740, EC 5.3.1.9). Catalysed by glucose-6-phosphate isomerase: F9278_09810.
  D-Fructose 6-phosphate <=> D-Fructose 1,6-bisphosphate. Diphosphate + D-Fructose 6-phosphate <=> Orthophosphate + D-Fructose 1,6-bisphosphate (R00764, EC 2.7.1.90). Catalysed by ATP-dependent phosphofructokinase / diphosphate-dependent phosphofructokinase: F9278_05625, F9278_10930, F9278_34155.
  Pyruvate <=> Phosphoenolpyruvate. ATP + Pyruvate + Orthophosphate <=> AMP + Phosphoenolpyruvate + Diphosphate (R00206, EC 2.7.9.1). Catalysed by pyruvate, orthophosphate dikinase: F9278_13515, F9278_20035.
  Acetyl-CoA => Acetate. ATP + Acetate + CoA <=> ADP + Acetyl-CoA + Orthophosphate (R00229, EC 6.2.1.13). Catalysed by acetate---CoA ligase (ADP-forming): F9278_20720.
  Acetate => Acetyl-CoA. ATP + Acetate + CoA <=> AMP + Diphosphate + Acetyl-CoA (R00235, EC 6.2.1.1). Catalysed by acetyl-CoA synthetase: acs (F9278_27220), F9278_38955.
  Acetaldehyde <=> Acetate. Acetaldehyde + NAD+ + H2O <=> Acetate + NADH + H+ (R00710, EC 1.2.1.3). Catalysed by aldehyde dehydrogenase (NAD+): F9278_08280, F9278_12220, F9278_28975, F9278_31750.
  Acetaldehyde <=> Acetate. Acetaldehyde + NADP+ + H2O <=> Acetate + NADPH + H+ (R00711, EC 1.2.1.-). Catalysed by aldehyde dehydrogenase: F9278_04815.
  (S)-Lactate <=> Pyruvate. (S)-Lactate + NAD+ <=> Pyruvate + NADH + H+ (R00703, EC 1.1.1.27). Catalysed by L-lactate dehydrogenase: F9278_00145.
  Ethanol <=> Acetaldehyde. Ethanol + NADP+ <=> Acetaldehyde + NADPH + H+ (R00746, EC 1.1.1.2). Catalysed by alcohol dehydrogenase (NADP+): F9278_31895.
  Ethanol <=> Acetaldehyde. Ethanol + NAD+ <=> Acetaldehyde + NADH + H+ (R00754, EC 1.1.1.1). Catalysed by S-(hydroxymethyl)glutathione dehydrogenase / alcohol dehydrogenase: F9278_08275, F9278_12130; alcohol dehydrogenase, propanol-preferring: F9278_01545, F9278_16230, F9278_19900.
  D-Glucose 1-phosphate <=> alpha-D-Glucose 6-phosphate (R00959, EC 5.4.2.2). Catalysed by phosphoglucomutase: F9278_44580.
  D-Glucose => alpha-D-Glucose 6-phosphate. Protein N(pi)-phospho-L-histidine + D-Glucose <=> Protein histidine + alpha-D-Glucose 6-phosphate (R02738, EC 2.7.1.199). Catalysed by sugar PTS system EIIA component: F9278_06400.
  Salicin => Salicin 6-phosphate. Protein N(pi)-phospho-L-histidine + Salicin <=> Protein histidine + Salicin 6-phosphate (R04394, EC 2.7.1.-). Catalysed by sugar PTS system EIIA component: F9278_06400.
  Salicin 6-phosphate => beta-D-Glucose 6-phosphate. Salicin 6-phosphate + H2O <=> Salicyl alcohol + beta-D-Glucose 6-phosphate (R05134, EC 3.2.1.86). Catalysed by 6-phospho-beta-glucosidase: F9278_14545, F9278_40300.
  Arbutin => Arbutin 6-phosphate. Protein N(pi)-phospho-L-histidine + Arbutin <=> Protein histidine + Arbutin 6-phosphate (R05132, EC 2.7.1.-). Catalysed by sugar PTS system EIIA component: F9278_06400.
  Arbutin 6-phosphate => beta-D-Glucose 6-phosphate. Arbutin 6-phosphate + H2O <=> Hydroquinone + beta-D-Glucose 6-phosphate (R05133, EC 3.2.1.86). Catalysed by 6-phospho-beta-glucosidase: F9278_14545, F9278_40300.
  Ethanol <=> Acetaldehyde. Ethanol + 2 Ferricytochrome c <=> 2 Ferrocytochrome c + Acetaldehyde + 2 H+ (R05198, EC 1.1.2.8). Catalysed by alcohol dehydrogenase (cytochrome c): F9278_41555.

[Modules complete in this genome]
  Glycolysis, core module involving three-carbon compounds (M00002)
  Gluconeogenesis, oxaloacetate => fructose-6P (M00003)
  Glycolysis (Embden-Meyerhof pathway), glucose => pyruvate (M00001)
  Pyruvate oxidation, pyruvate => acetyl-CoA (M00307)
